Organism: Carica papaya
Source: MapMan bin assignment (PLAZA 5.0)

Genes assigned to this bin (2):
- Cpa.g.sc2.285
- Cpa.g.sc19.37

MapMan bin: Phytohormone action > auxin > conjugation and degradation > indole-3-acetic acid carboxyl methyltransferase (MES17)
Identifier: 11.2.3.2
Parent bin: Phytohormone action > auxin > conjugation and degradation
